# D-Amino acid metabolism - Anoxybacteroides amylolyticum
KEGG pathway aamy00470
Organism: Anoxybacteroides amylolyticum (Prokaryotes > Bacteria > Bacilli > Anoxybacteroides)
The steps and any description are KEGG's general ones. This genome's genes are matched to them by orthology.
Class: Metabolism > Metabolism of other amino acids

## Reactions
L-Alanine <=> D-Alanine (R00401, EC 5.1.1.1). Catalysed by alanine racemase: alr (GFC30_3326).
D-Alanine => D-Alanyl-D-alanine. ATP + 2 D-Alanine <=> ADP + Orthophosphate + D-Alanyl-D-alanine (R01150, EC 6.3.2.4). Catalysed by D-alanine-D-alanine ligase: GFC30_3319.
D-Alanine => O-D-Alanyl-poly(ribitol phosphate). ATP + D-Alanine + Poly(ribitol phosphate) <=> AMP + Diphosphate + O-D-Alanyl-poly(ribitol phosphate) (R02718, EC 6.1.1.13). Catalysed by D-alanine--poly(phosphoribitol) ligase subunit 1: dltA (GFC30_2546); D-alanine--poly(phosphoribitol) ligase subunit 2: dltC (GFC30_2544).
D-Glutamine => D-Glutamate. D-Glutamine + H2O <=> D-Glutamate + Ammonia (R01579, EC 3.5.1.2). Catalysed by phosphoribosylformylglycinamidine synthase subunit PurQ / glutaminase: purQ (GFC30_699).
D-Glutamate => UDP-N-acetylmuramoyl-L-alanyl-D-glutamate. ATP + UDP-N-acetylmuramoyl-L-alanine + D-Glutamate <=> ADP + Orthophosphate + UDP-N-acetylmuramoyl-L-alanyl-D-glutamate (R02783, EC 6.3.2.9). Catalysed by UDP-N-acetylmuramoylalanine--D-glutamate ligase: murD (GFC30_1419).
L-Glutamate <=> D-Glutamate (R00260, EC 5.1.1.3). Catalysed by glutamate racemase: murI (GFC30_2933).
D-Serine <=> Pyruvate. D-Serine <=> Pyruvate + Ammonia (R00221, EC 4.3.1.18). Catalysed by D-serine dehydratase: dsdA (GFC30_805).
L-Ornithine <=> D-Ornithine (R00672, EC 5.1.1.12). Catalysed by ornithine racemase: GFC30_266.
LL-2,6-Diaminoheptanedioate <=> meso-2,6-Diaminoheptanedioate (R02735, EC 5.1.1.7). Catalysed by diaminopimelate epimerase: dapF (GFC30_647).
meso-2,6-Diaminoheptanedioate => L-Lysine. meso-2,6-Diaminoheptanedioate <=> L-Lysine + CO2 (R00451, EC 4.1.1.20). Catalysed by diaminopimelate decarboxylase: lysA (GFC30_2497).
